A KEGG organism pathway
Organism: Herbaspirillum frisingense (Prokaryotes > Bacteria > Betaproteobacteria > Herbaspirillum)
Genes are placed on KEGG's reference pathway by orthology. The organism may not use every step.

Interactions and regulation (reference wiring, genes placed by orthology)
- Key: -> activation, -| inhibition, => induced expression, =| repressed expression, --- binding, -+- dissociation, ..> indirect effect, -/- lost interaction, ... state change.
- G5S34_24855 [glrK] -> G5S34_24845 [glrR] (phosphorylation)

Genes
- G5S34_13750: hypothetical protein [K03666]
- hfq (G5S34_15770): RNA chaperone Hfq [K03666]
- G5S34_21230: anthranilate synthase component I [K01657; EC 4.1.3.27]
- G5S34_21235: aminodeoxychorismate/anthranilate synthase component II [K01658; EC 4.1.3.27]
- G5S34_24855: HAMP domain-containing histidine kinase [K07711; EC 2.7.13.3]
- G5S34_24845: response regulator [K07715]
- flhD (G5S34_15985): flagellar transcriptional regulator FlhD [K02403]
- flhC (G5S34_15980): flagellar transcriptional regulator FlhC [K02402]
- G5S34_20580: response regulator [K07667]
- G5S34_01710: ABC transporter substrate-binding protein [K02055]
- G5S34_03215: extracellular solute-binding protein [K02055]
- G5S34_04840: ABC transporter substrate-binding protein [K02055]
- G5S34_05395: ABC transporter substrate-binding protein [K02055]
- G5S34_05825: ABC transporter substrate-binding protein [K02055]
- G5S34_12915: ABC transporter substrate-binding protein [K02055]
- G5S34_01690: ABC transporter permease [K02053]
- G5S34_03220: ABC transporter permease [K02053]
- G5S34_03225: ABC transporter permease subunit [K02053]
- G5S34_05385: ABC transporter permease [K02053]
- G5S34_05795: ABC transporter permease [K02053]
- G5S34_12925: ABC transporter permease [K02053]
- G5S34_23695: ABC transporter permease subunit [K02053, K02054]
- G5S34_01685: ABC transporter permease [K02054]
- G5S34_05390: ABC transporter permease [K02054]
- G5S34_05790: ABC transporter permease [K02054]
- G5S34_12920: ABC transporter permease [K02054]
- G5S34_01680: ABC transporter ATP-binding protein [K02052]
- G5S34_03230: ABC transporter ATP-binding protein [K02052]
- G5S34_05400: ABC transporter ATP-binding protein [K02052]
- G5S34_12930: ABC transporter ATP-binding protein [K02052]
- G5S34_23700: ABC transporter ATP-binding protein [K02052]
- G5S34_00740: ABC transporter substrate-binding protein [K01999]
- G5S34_00870: branched-chain amino acid ABC transporter substrate-binding protein [K01999]
- G5S34_02925: ABC transporter substrate-binding protein [K01999]
- G5S34_03010: ABC transporter substrate-binding protein [K01999]
- G5S34_03925: ABC transporter substrate-binding protein [K01999]
- G5S34_05060: branched-chain amino acid ABC transporter substrate-binding protein [K01999]
- G5S34_06870: ABC transporter substrate-binding protein [K01999]
- G5S34_06975: ABC transporter substrate-binding protein [K01999]
- G5S34_09020: branched-chain amino acid ABC transporter substrate-binding protein [K01999]
- G5S34_09050: ABC transporter substrate-binding protein [K01999]
- G5S34_09230: branched-chain amino acid ABC transporter substrate-binding protein [K01999]
- G5S34_09845: ABC transporter substrate-binding protein [K01999]
- G5S34_13065: ABC transporter substrate-binding protein [K01999]
- G5S34_13700: ABC transporter substrate-binding protein [K01999]
- G5S34_14200: branched-chain amino acid ABC transporter substrate-binding protein [K01999]
- G5S34_15635: ABC transporter substrate-binding protein [K01999]
- G5S34_16295: ABC transporter substrate-binding protein [K01999]
- G5S34_16430: ABC transporter substrate-binding protein [K01999]
- G5S34_18890: ABC transporter substrate-binding protein [K01999]
- G5S34_19025: branched-chain amino acid ABC transporter substrate-binding protein [K01999]
- G5S34_19760: ABC transporter substrate-binding protein [K01999]
- G5S34_20635: ABC transporter substrate-binding protein [K01999]
- G5S34_21490: ABC transporter substrate-binding protein [K01999]
- G5S34_21745: ABC transporter substrate-binding protein [K01999]
- G5S34_21775: ABC transporter substrate-binding protein [K01999]
- G5S34_22115: ABC transporter substrate-binding protein [K01999]
- G5S34_22370: branched-chain amino acid ABC transporter substrate-binding protein [K01999]
- G5S34_24365: ABC transporter substrate-binding protein [K01999]
- G5S34_25135: ABC transporter substrate-binding protein [K01999]
- G5S34_00885: branched-chain amino acid ABC transporter permease [K01997]
- G5S34_02930: branched-chain amino acid ABC transporter permease [K01997]
- G5S34_03015: branched-chain amino acid ABC transporter permease [K01997]
- G5S34_06065: branched-chain amino acid ABC transporter permease [K01997]
- G5S34_06875: ABC transporter permease [K01997, K01998]
- G5S34_06980: branched-chain amino acid ABC transporter permease [K01997]
- livH (G5S34_09235): high-affinity branched-chain amino acid ABC transporter permease LivH [K01997]
- G5S34_09850: branched-chain amino acid ABC transporter permease [K01997]
- G5S34_12250: branched-chain amino acid ABC transporter permease [K01997]
- G5S34_13060: ABC transporter permease [K01997, K01998]
- G5S34_13710: branched-chain amino acid ABC transporter permease [K01997]
- G5S34_15640: branched-chain amino acid ABC transporter permease [K01997]
- G5S34_18895: branched-chain amino acid ABC transporter permease [K01997]
- G5S34_19755: branched-chain amino acid ABC transporter permease [K01997]
- G5S34_20630: branched-chain amino acid ABC transporter permease [K01997]
- G5S34_21715: branched-chain amino acid ABC transporter permease [K01997]
- G5S34_21780: branched-chain amino acid ABC transporter permease [K01997]
- G5S34_24370: branched-chain amino acid ABC transporter permease [K01997]
- G5S34_25130: branched-chain amino acid ABC transporter permease [K01997]
- G5S34_18900: ATP-binding cassette domain-containing protein [K01995, K01996, K01998]
- G5S34_20625: ATP-binding cassette domain-containing protein [K01995, K01996, K01998]
- G5S34_00890: ABC transporter ATP-binding protein [K01998]
- G5S34_02935: branched-chain amino acid ABC transporter permease [K01998]
- G5S34_03020: branched-chain amino acid ABC transporter permease [K01998]
- G5S34_06070: ABC transporter ATP-binding protein [K01998]
- G5S34_06985: branched-chain amino acid ABC transporter ATP-binding protein/permease [K01995, K01998]
- G5S34_09240: high-affinity branched-chain amino acid ABC transporter permease LivM [K01998]
- G5S34_09855: branched-chain amino acid ABC transporter ATP-binding protein/permease [K01995, K01998]
- G5S34_12255: branched-chain amino acid ABC transporter permease [K01998]
- G5S34_13705: branched-chain amino acid ABC transporter permease [K01998]
- G5S34_15645: branched-chain amino acid ABC transporter permease [K01998]
- G5S34_19750: branched-chain amino acid ABC transporter permease [K01998]
- G5S34_21710: branched-chain amino acid ABC transporter permease [K01998]
- G5S34_21785: branched-chain amino acid ABC transporter ATP-binding protein/permease [K01995, K01998]
- G5S34_22100: branched-chain amino acid ABC transporter ATP-binding protein/permease [K01995, K01998]
- G5S34_24375: branched-chain amino acid ABC transporter permease [K01998]
- G5S34_25125: branched-chain amino acid ABC transporter permease [K01998]
- G5S34_00895: ABC transporter ATP-binding protein [K01995]
- G5S34_02940: ABC transporter ATP-binding protein [K01995]
- G5S34_03025: ABC transporter ATP-binding protein [K01995]
- G5S34_06075: ABC transporter ATP-binding protein [K01995]
- G5S34_06880: ABC transporter ATP-binding protein [K01995]
- G5S34_09245: ABC transporter ATP-binding protein [K01995]
- G5S34_12260: ABC transporter ATP-binding protein [K01995]
- G5S34_13055: ABC transporter ATP-binding protein [K01995]
- G5S34_13715: ABC transporter ATP-binding protein [K01995]
- G5S34_15650: ABC transporter ATP-binding protein [K01995]
- G5S34_19745: ABC transporter ATP-binding protein [K01995]
- G5S34_21705: ABC transporter ATP-binding protein [K01995]
- G5S34_24380: ABC transporter ATP-binding protein [K01995]
- G5S34_25145: ABC transporter ATP-binding protein [K01995]
- G5S34_00900: ABC transporter ATP-binding protein [K01996]
- G5S34_02945: ABC transporter ATP-binding protein [K01996]
- G5S34_03030: ABC transporter ATP-binding protein [K01996]
- G5S34_06080: ABC transporter ATP-binding protein [K01996]
- G5S34_06885: ABC transporter ATP-binding protein [K01996]
- G5S34_06990: ABC transporter ATP-binding protein [K01996]
- G5S34_09250: ABC transporter ATP-binding protein [K01996]
- G5S34_09860: ABC transporter ATP-binding protein [K01996]
- G5S34_12265: ABC transporter ATP-binding protein [K01996]
- G5S34_13050: ABC transporter ATP-binding protein [K01996]
- G5S34_13695: ABC transporter ATP-binding protein [K01996]
- G5S34_15655: ABC transporter ATP-binding protein [K01996]
- G5S34_19740: ABC transporter ATP-binding protein [K01996]
- G5S34_21700: ABC transporter ATP-binding protein [K01996]
- G5S34_21790: ABC transporter ATP-binding protein [K01996]
- G5S34_24385: ABC transporter ATP-binding protein [K01996]
- G5S34_25140: ABC transporter ATP-binding protein [K01996]
- G5S34_06500: DUF4347 domain-containing protein [K20276]
- G5S34_20210: LysM peptidoglycan-binding domain-containing protein [K20276]
- G5S34_13720: long-chain fatty acid--CoA ligase [K01897; EC 6.2.1.3]
- G5S34_21070: long-chain-fatty-acid--CoA ligase [K01897; EC 6.2.1.3]
- G5S34_06325: response regulator [K13815]
- G5S34_13725: Crp/Fnr family transcriptional regulator [K10914]
- G5S34_24615: Crp/Fnr family transcriptional regulator [K10914]
- ribA (G5S34_25025): GTP cyclohydrolase II [K01497; EC 3.5.4.25]
- ribD (G5S34_19695): bifunctional diaminohydroxyphosphoribosylaminopyrimidine deaminase/5-amino-6-(5-phosphoribosylamino)uracil reductase RibD [K11752; EC 3.5.4.26, 1.1.1.193]
- adeC (G5S34_02420): AdeC/AdeK/OprM family multidrug efflux complex outer membrane factor [K18139]
- G5S34_05745: efflux transporter outer membrane subunit [K18139]
- G5S34_10050: efflux transporter outer membrane subunit [K18139]
- G5S34_18930: efflux transporter outer membrane subunit [K18139]
- G5S34_24135: efflux transporter outer membrane subunit [K18139]
- G5S34_05640: ABC transporter substrate-binding protein [K02035]
- G5S34_07935: ABC transporter substrate-binding protein [K02035]
- G5S34_08465: ABC transporter substrate-binding protein [K02035]
- G5S34_08835: ABC transporter substrate-binding protein [K02035]
- G5S34_10205: peptide ABC transporter substrate-binding protein [K02035]
- G5S34_12740: ABC transporter substrate-binding protein [K02035]
- G5S34_12850: ABC transporter substrate-binding protein [K02035]
- G5S34_14995: ABC transporter substrate-binding protein [K02035]
- G5S34_17010: ABC transporter substrate-binding protein [K02035]
- G5S34_24680: ABC transporter substrate-binding protein [K02035]
- G5S34_05645: ABC transporter permease [K02033]
- G5S34_08470: ABC transporter permease [K02033]
- G5S34_08815: ABC transporter permease [K02033]
- G5S34_10200: ABC transporter permease [K02033]
- G5S34_12745: ABC transporter permease [K02033]
- G5S34_14985: ABC transporter permease [K02033]
- G5S34_17005: ABC transporter permease [K02033]
- G5S34_05650: ABC transporter permease [K02034]
- G5S34_07920: ABC transporter permease [K02034]
- G5S34_08475: ABC transporter permease [K02034]
- G5S34_08820: ABC transporter permease [K02034]
- G5S34_10195: ABC transporter permease [K02034]
- G5S34_12750: ABC transporter permease [K02034]
- G5S34_14980: ABC transporter permease [K02034]
- G5S34_17000: ABC transporter permease [K02034]
- G5S34_24670: ABC transporter permease [K02034]
- G5S34_05655: ABC transporter ATP-binding protein [K02031, K02032]
- G5S34_08480: ABC transporter ATP-binding protein [K02031, K02032]
- G5S34_08825: ABC transporter ATP-binding protein [K02031]
- G5S34_10190: ABC transporter ATP-binding protein [K02031]
- G5S34_12760: ABC transporter ATP-binding protein [K02031, K02032]
- G5S34_14975: ABC transporter ATP-binding protein [K02031]
- G5S34_16995: ABC transporter ATP-binding protein [K02031]
- G5S34_08830: ATP-binding cassette domain-containing protein [K02032]
- G5S34_14970: ATP-binding cassette domain-containing protein [K02032]
- G5S34_16990: ABC transporter ATP-binding protein [K02032]
- G5S34_10185: ATP-binding cassette domain-containing protein [K02032]
- yidC (G5S34_23115): membrane protein insertase YidC [K03217]
- secE (G5S34_00495): preprotein translocase subunit SecE [K03073]
- secG (G5S34_09745): preprotein translocase subunit SecG [K03075]
- secY (G5S34_00670): preprotein translocase subunit SecY [K03076]
- yajC (G5S34_06340): preprotein translocase subunit YajC [K03210]
- secA (G5S34_01605): preprotein translocase subunit SecA [K03070; EC 7.4.2.8]
- ftsY (G5S34_22230): signal recognition particle-docking protein FtsY [K03110]
- secB (G5S34_00805): protein-export chaperone SecB [K03071]
- ffh (G5S34_01780): signal recognition particle protein [K03106; EC 3.6.5.4]

Compounds on the reference map, across all species
Oxygen; Orthophosphate; Sulfate; Succinate semialdehyde; 4-Aminobutanoate; L-Noradrenaline; L-Adrenaline; L-Fucose; N-Butyryl-L-homoserine lactone; N-(3-Oxooctanoyl)homoserine lactone; N-Heptanoylhomoserine lactone; N-(3-Hydroxy-7-cis-tetradecenoyl)homoserine lactone; 2-Heptyl-3-hydroxy-quinolone; AI-2; 3',5'-Cyclic diGMP; CAI-1; N-Acyl-L-homoserine lactone; cis-11-Methyl-2-dodecenoic acid; 2-Heptyl-4(1H)-quinolone; N-(4-Coumaroyl)-L-homoserine lactone; (4S)-4-Hydroxy-5-phosphooxypentane-2,3-dione; N-(3-Hydroxybutanoyl)-L-homoserine lactone; N-Hexanoyl-L-homoserine lactone; N-(3-Oxohexanoyl)-L-homoserine lactone; N-Octanoyl-L-homoserine lactone; N-3-Hydroxyoctanoyl-L-homoserine lactone; N-3-Oxo-dodecanoyl-L-homoserine lactone; cis-2-Dodecenoic acid; AIP-1; CSP; CSP; Blp; SHP2; SHP3; cCF10; iCF10; cAD1; iAD1; ComX pheromone; PhrA pentapeptide; PhrC pentapeptide; PhrE pentapeptide; PhrF pentapeptide; PhrG pentapeptide; PhrH pentapeptide; PhrK pentapeptide; NprX peptide; PapR peptide; AIP-2; AIP-3; AIP-4; AgrD peptide; AgrD1 peptide; GBAP; R-THMF

This pathway is Quorum sensing - Herbaspirillum frisingense.
KEGG pathway hfr02024
Class: Cellular Processes > Cellular community - prokaryotes

Quorum sensing (QS) is a regulatory system that allows bacteria to share information about cell density and adjust gene expression accordingly. All QS bacteria produce and release chemical signal molecules called autoinducers (AIs) that increase in concentration as a function of cell density. The most commonly studied AIs belong to one of the following three categories: acylated homoserine lactones, also referred to as AI-1, used by Gram-negative bacteria; peptide signals, used by Gram-positive bacteria; and AI-2, used by both Gram-negative and Gram-positive bacteria. QS can be divided into at least 4 steps: production of AIs by the bacterial cell; release of AIs, either actively or passively, into the surrounding environment; recognition of AIs by specific receptors; and leading to changes in gene regulation once they exceed a threshold concentration. The processes controlled by QS include virulence, competence, conjugation, antibiotic production, motility, sporulation, and biofilm formation.

Related pathways
- Flagellar assembly
